One subsystem of Gut microbiome atlas model msp_1216, a genome-scale metabolic model of unclassified Ruminococcaceae (metagenomic species pangenome msp_1216): 7 reactions.
The model file names no subsystems; reactions are grouped by the subsystem or pathway that their identifiers have in BiGG, VMH, KEGG or MetaCyc, so a group may be only a fragment of its pathway.

reaction | equation | compartment | EC | gene rule | PMID
5-fluorouridine monophosphate:diphosphate | PRPP + 5-FU => PPi + 5-Fluorouridine monophosphate | cytosol | 2.4.2.10 | - | -
ATP:5-fluorouridine 5'-phosphotransferase | ATP + 5-Fluorouridine <=> ADP + 5-Fluorouridine monophosphate | cytosol | 2.7.1.48 | - | -
6-thioinosine 5'-monophosphate:diphosphate | PRPP + Mercaptopurine <=> PPi + 6-Thioinosine 5'-monophosphate | cytosol | 2.4.2.8 | - | -
6-thioinosine 5'-monophosphate:NAD+ oxidoreductase | H2O + NAD + 6-Thioinosine 5'-monophosphate <=> NADH + H+ + 6-Thioxanthine 5'-monophosphate | cytosol | 1.1.1.205 | - | -
6-methylthiopurine 5'-monophosphate ribonucleotide:diphosphate | PRPP + 6-Methylmercaptopurine => PPi + 6-Methylthioinosine-5'-monophosphate | cytosol | 2.4.2.8 | - | -
6-thioguanosine monophosphate:diphosphate | PRPP + Thioguanine <=> PPi + 6-Thioguanosine monophosphate | cytosol | 2.4.2.8 | - | -
SN38 glucuronide glucuronosohydrolase | H2O + SN-38G => Glucuronate + SN-38 | cytosol | 3.2.1.31 | - | -

Subsystem: Drug metabolism - other enzymes